Siroheme biosynthesis in Aspergillus ochraceoroseus

Class: Porphyrin-containing compound metabolism. Proteins placed by automatic annotation (unreviewed entries).

Sub-pathway: sirohydrochlorin from precorrin-2
Step 1 of 1: precorrin-2 dehydrogenase (EC 1.3.1.76). Genes: AOCH_002359 (A0A0F8VQG0)
  precorrin-2 + NAD(+) = sirohydrochlorin + NADH + 2 H(+) [RHEA:15613]
